CDP-diacylglycerol biosynthesis in Streptomyces scopuliridis RB72

Class: Phospholipid metabolism. Proteins placed by automatic annotation (unreviewed entries).

Sub-pathway: CDP-diacylglycerol from sn-glycerol 3-phosphate
Step 3 of 3: phosphatidate cytidylyltransferase (EC 2.7.7.41). Genes: Y717_30080 (A0A2T7TBX7)
  a 1,2-diacyl-sn-glycero-3-phosphate + CTP + H(+) = a CDP-1,2-diacyl-sn-glycerol + diphosphate [RHEA:16229]
